# Viral life cycle - HIV-1 - Tympanuchus pallidicinctus (lesser prairie-chicken)
KEGG pathway tpai03250
Organism: Tympanuchus pallidicinctus (lesser prairie-chicken) (Eukaryotes > Animals > Birds > Galliformes)
Genes are placed on KEGG's reference pathway by orthology. The organism may not use every step.
Class: Genetic Information Processing > Information processing in viruses

Interactions and regulation (reference wiring, genes placed by orthology)
  PPIA binds TNPO3.
  TNPO3 binds CPSF6/CPSF7.
  CPSF6/CPSF7 binds TNPO3.
  TNPO3 binds PPIA.
  RAN binds XPO1.
  AFF4 binds CDK9, CCNT2, ELL/ELL2 and MLLT3/MLLT1.
  CDK9 phosphorylates NELFA group (NELFA, NELFB, NELFCD, NELFE) and SUPT4H1/SUPT5H.

Genes
  128086044: C-C chemokine receptor type 5-like [K04180]
  128086045: LOW QUALITY PROTEIN: C-C chemokine receptor type 5-like [K04180]
  CXCR4 (128076754): C-X-C chemokine receptor type 4 [K04189]
  128089886: T-cell surface glycoprotein CD4-like [K06454]
  MAP1A (128075539): microtubule-associated protein 1A isoform X1 [K10429]
  MAP1S (128088930): LOW QUALITY PROTEIN: microtubule-associated protein 1S [K10429]
  MAP1B (128089377): microtubule-associated protein 1B [K10429]
  FEZ1 (128087637): fasciculation and elongation protein zeta-1 [K25663]
  BICD1 (128073001): protein bicaudal [K18739]
  homolog: 1 isoform X1 [K18739]
  BICD2 (128078546): protein bicaudal [K18739]
  SAMHD1 (128080823): deoxynucleoside triphosphate triphosphohydrolase SAMHD1 isoform X1 [K22544; EC 3.1.5.-]
  PSIP1 (128089562): PC4 and SFRS1-interacting protein [K25057]
  SMARCB1 (128083908): SWI/SNF-related matrix-associated actin-dependent regulator of chromatin subfamily [K11648]
  PPIA (128090221): peptidyl-prolyl cis-trans isomerase [K03767; EC 5.2.1.8]
  CPSF6 (128073772): cleavage and polyadenylation specificity factor subunit 6 isoform X1 [K14398]
  CPSF7 (128087101): cleavage and polyadenylation specificity factor subunit 7 isoform X1 [K14398]
  TNPO3 (128079658): transportin-3 [K15436]
  128076382: interferon-induced GTP-binding protein Mx-like [K14754]
  128071743: E3 SUMO-protein ligase RanBP2-like isoform X1 [K12172; EC 2.3.2.-]
  NUP153 (128087825): nuclear pore complex protein Nup153 isoform X1 [K14296]
  EP300 (128073176): histone acetyltransferase p300 isoform X1 [K04498; EC 2.3.1.48]
  CREBBP (128078939): CREB-binding protein isoform X1 [K04498; EC 2.3.1.48]
  KAT2B (128085228): histone acetyltransferase KAT2B [K06062; EC 2.3.1.48]
  KAT2A (128089089): histone acetyltransferase KAT2A isoform X1 [K06062; EC 2.3.1.48]
  MDFIC (128073480): LOW QUALITY PROTEIN: myoD family inhibitor domain-containing protein [K27688]
  CDK9 (128073042): cyclin-dependent kinase 9 [K02211; EC 2.7.11.22, 2.7.11.23]
  CCNT2 (128076748): cyclin-T2 isoform X1 [K15188]
  AFF4 (128084112): AF4/FMR2 family member 4 isoform X1 [K15185]
  ELL (128088894): RNA polymerase II elongation factor ELL [K15183]
  ELL2 (128089789): RNA polymerase II elongation factor ELL2 isoform X1 [K15183]
  MLLT3 (128089268): protein AF-9 [K15187]
  MLLT1 (128090403): protein ENL [K15187]
  NELFA (128080208): negative elongation factor [K15179]
  NELFB (128073760): negative elongation factor [K15180]
  NELFCD (128081240): negative elongation factor C/D [K15181]
  NELFE (128090319): negative elongation factor E [K15182]
  SUPT4H1 (128083617): transcription elongation factor SPT4 isoform X1 [K15171]
  SUPT5H (128073090): transcription elongation factor SPT5 isoform X1 [K15172]
  XPO1 (128084324): exportin-1 [K14290]
  RAN (128084815): GTP-binding nuclear protein Ran [K07936]
  FURIN (128075215): furin [K01349; EC 3.4.21.75]
  SERINC3 (128081098): serine incorporator 3 [K25661]
  SERINC5 (128074430): serine incorporator 5 isoform X1 [K25655]
  HGS (128082890): hepatocyte growth factor-regulated tyrosine kinase substrate isoform X1 [K12182]
  CHMP6 (128082915): charged multivesicular body protein 6 isoform X1 [K12195]
  CHMP4B (128081160): charged multivesicular body protein 4b [K12194]
  PDCD6IP (128086074): programmed cell death 6-interacting protein isoform X1 [K12200]
  VPS4A (128081977): vacuolar protein sorting-associated protein 4A [K12196]
  VPS4B (128087743): vacuolar protein sorting-associated protein 4B [K12196]
